Arginine biosynthesis - Streptomyces cinereoruber
KEGG pathway scin00220
Organism: Streptomyces cinereoruber (Prokaryotes > Bacteria > Actinomycetota > Streptomyces)
Derived from the reference map by orthology, which does not show that the pathway is active here.
Class: Metabolism > Amino acid metabolism

Ornithine-ammonia cycle (module M00978, complete in this genome):
(1) Ammonia => L-Glutamine. ATP + L-Glutamate + Ammonia <=> ADP + Orthophosphate + L-Glutamine (R00253, EC 6.3.1.2). Catalysed by glutamine synthetase: CP977_30425, CP977_07015, glnA (CP977_09920), CP977_09965, CP977_10125.
(2) L-Glutamine => Carbamoyl phosphate. 2 ATP + L-Glutamine + HCO3- + H2O <=> 2 ADP + Orthophosphate + L-Glutamate + Carbamoyl phosphate (R00575, EC 6.3.5.5). Catalysed by carbamoyl-phosphate synthase large subunit: CP977_06375; carbamoyl-phosphate synthase small subunit: CP977_06380.
(3) Carbamoyl phosphate => L-Citrulline. Carbamoyl phosphate + L-Ornithine <=> Orthophosphate + L-Citrulline (R01398, EC 2.1.3.3). Catalysed by ornithine carbamoyltransferase: argF (CP977_26295).
(4) L-Citrulline => N-(L-Arginino)succinate. ATP + L-Citrulline + L-Aspartate <=> AMP + Diphosphate + N-(L-Arginino)succinate (R01954, EC 6.3.4.5). Catalysed by argininosuccinate synthase: CP977_06885.
(5) N-(L-Arginino)succinate => L-Arginine. N-(L-Arginino)succinate <=> Fumarate + L-Arginine (R01086, EC 4.3.2.1). Catalysed by argininosuccinate lyase: argH (CP977_06840).
(6) L-Arginine => CO2 + Ammonia. L-Arginine + 2 H2O <=> L-Ornithine + CO2 + 2 Ammonia (R13308, EC 3.5.3.27). Catalysed by arginine dihydrolase: CP977_10285.

Ornithine biosynthesis, glutamate => ornithine (module M00028, complete in this genome):
(1) L-Glutamate => N-Acetyl-L-glutamate. Acetyl-CoA + L-Glutamate <=> CoA + N-Acetyl-L-glutamate (R00259, EC 2.3.1.1). Catalysed by amino-acid N-acetyltransferase: CP977_15555; glutamate N-acetyltransferase / amino-acid N-acetyltransferase: argJ (CP977_03880), argJ (CP977_06870); N-acetylglutamate synthase: CP977_22565.
(2) N-Acetyl-L-glutamate => N-Acetyl-L-glutamate 5-phosphate. ATP + N-Acetyl-L-glutamate <=> ADP + N-Acetyl-L-glutamate 5-phosphate (R02649, EC 2.7.2.8). Catalysed by acetylglutamate kinase: argB (CP977_03885), argB (CP977_06865).
(3) N-Acetyl-L-glutamate 5-phosphate => N-Acetyl-L-glutamate 5-semialdehyde. N-Acetyl-L-glutamate 5-semialdehyde + Orthophosphate + NADP+ <=> N-Acetyl-L-glutamate 5-phosphate + NADPH + H+ (R03443, EC 1.2.1.38). Catalysed by N-acetyl-gamma-glutamyl-phosphate reductase: CP977_03875, CP977_06875.
(4) N-Acetyl-L-glutamate 5-semialdehyde => N-Acetylornithine. N-Acetylornithine + 2-Oxoglutarate <=> N-Acetyl-L-glutamate 5-semialdehyde + L-Glutamate (R02283, EC 2.6.1.11). Catalysed by acetylornithine/N-succinyldiaminopimelate aminotransferase: CP977_03890, CP977_06860.
(5) N-Acetylornithine <=> L-Ornithine. N-Acetylornithine + L-Glutamate <=> L-Ornithine + N-Acetyl-L-glutamate (R02282, EC 2.3.1.35). Catalysed by glutamate N-acetyltransferase / amino-acid N-acetyltransferase: argJ.

Further reactions:
  L-Glutamate <=> Ammonia. L-Glutamate + NAD+ + H2O <=> 2-Oxoglutarate + Ammonia + NADH + H+ (R00243, EC 1.4.1.2). Catalysed by glutamate dehydrogenase: CP977_13295.
  L-Glutamate <=> Ammonia. L-Glutamate + NADP+ + H2O <=> 2-Oxoglutarate + Ammonia + NADPH + H+ (R00248, EC 1.4.1.4). Catalysed by glutamate dehydrogenase (NADP+): CP977_20580.
  L-Arginine <=> L-Citrulline. L-Arginine + H2O <=> L-Citrulline + Ammonia (R00552, EC 3.5.3.6). Catalysed by arginine deiminase: CP977_26290.
  L-Arginine <=> L-Citrulline. 2 L-Arginine + 3 Reduced flavodoxin + 4 Oxygen <=> 2 L-Citrulline + 2 Nitric oxide + 3 Oxidized flavodoxin + 4 H2O (R11711, EC 1.14.14.47). Catalysed by nitric-oxide synthase, bacterial: CP977_31915.
  L-Glutamine => Ammonia. L-Glutamine + H2O <=> L-Glutamate + Ammonia (R00256, EC 3.5.1.2, 6.3.5.5). Catalysed by glutaminase: CP977_02790; carbamoyl-phosphate synthase large subunit: CP977_06375; carbamoyl-phosphate synthase small subunit: CP977_06380; phosphoribosylformylglycinamidine synthase subunit PurQ / glutaminase: purQ (CP977_18395).
  Urea => Ammonia + HCO3-. Urea + 2 H2O <=> HCO3- + 2 Ammonia (R13420, EC 3.5.1.5). Catalysed by urease subunit alpha: CP977_24450, CP977_05090; urease subunit beta: CP977_05095; urease subunit gamma: CP977_05100; urease subunit gamma/beta: ureA (CP977_24445).
  2-Oxoglutarate => L-Glutamate. L-Alanine + 2-Oxoglutarate <=> Pyruvate + L-Glutamate (R00258, EC 2.6.1.2). Catalysed by alanine-synthesizing transaminase: CP977_21950, CP977_08820.
  2-Oxoglutarate => L-Glutamate. L-Aspartate + 2-Oxoglutarate <=> Oxaloacetate + L-Glutamate (R00355, EC 2.6.1.1). Catalysed by aspartate aminotransferase: CP977_20490.

Compounds on the reference map, across all species:
CO2; Ammonia; L-Glutamate; 2-Oxoglutarate; L-Aspartate; L-Arginine; L-Glutamine; L-Ornithine; Urea; Fumarate; Carbamoyl phosphate; L-Citrulline; N-Acetylornithine; N-Acetyl-L-glutamate; Urea-1-carboxylate; N-Acetyl-L-glutamate 5-semialdehyde; N-(L-Arginino)succinate; N-Acetyl-L-glutamate 5-phosphate; N-Acetyl-L-citrulline; LysW-L-glutamate; LysW-L-glutamyl 5-phosphate; LysW-L-glutamate 5-semialdehyde; LysW-L-ornithine

Modules complete in this genome:
  Ornithine biosynthesis, glutamate => ornithine (M00028)
  Arginine biosynthesis, ornithine => arginine (M00844)
  Ornithine-ammonia cycle (M00978)

Related pathways:
  Citrate cycle (TCA cycle); Pyrimidine metabolism; Alanine, aspartate and glutamate metabolism; Arginine and proline metabolism; D-Amino acid metabolism; Nitrogen metabolism
